Phospholipid metabolism in Calditerricola satsumensis

Class: Lipid metabolism. Proteins placed by automatic annotation (unreviewed entries).

Member: acyl phosphate:glycerol-3-phosphate acyltransferase (EC 2.3.1.275). Genes: plsY2 (GCM10007043_04720, A0A8J3B3Y9)
  an acyl phosphate + sn-glycerol 3-phosphate = a 1-acyl-sn-glycero-3-phosphate + phosphate [RHEA:34075]
Member: phosphate acyltransferase (EC 2.3.1.274). Genes: plsX (GCM10007043_17870, A0A8J3BA61)
  a fatty acyl-[ACP] + phosphate = an acyl phosphate + holo-[ACP] [RHEA:42292]
